L-arabinan degradation in Streptomyces paludis

Class: Glycan metabolism. Proteins placed by automatic annotation (unreviewed entries).

Other members. Genes: DVK44_08055 (A0A345HLT3)
